# Valine, leucine and isoleucine biosynthesis - Pseudomonas putida DOT-T1E
KEGG pathway ppx00290
Organism: Pseudomonas putida DOT-T1E (Prokaryotes > Bacteria > other Gammaproteobacteria > Pseudomonas)
Derived from the reference map by orthology, which does not show that the pathway is active here.
Class: Metabolism > Amino acid metabolism

Valine/isoleucine biosynthesis, pyruvate => valine / 2-oxobutanoate => isoleucine (module M00019, complete in this genome)
1) Pyruvate => (S)-2-Acetolactate. (S)-2-Acetolactate + CO2 <=> 2 Pyruvate (R00226, EC 2.2.1.6). Catalysed by acetolactate synthase I/II/III large subunit: ilvB (T1E_0251), ilvI (T1E_2130), ilvG (T1E_4866), T1E_5412; acetolactate synthase I/III small subunit: ilvH (T1E_2131).
2) (S)-2-Acetolactate <=> 3-Hydroxy-3-methyl-2-oxobutanoic acid (R05071, EC 1.1.1.86). Catalysed by ketol-acid reductoisomerase: ilvC (T1E_2132).
3) 3-Hydroxy-3-methyl-2-oxobutanoic acid <=> (R)-2,3-Dihydroxy-3-methylbutanoate. (R)-2,3-Dihydroxy-3-methylbutanoate + NADP+ <=> 3-Hydroxy-3-methyl-2-oxobutanoic acid + NADPH + H+ (R04440, EC 1.1.1.86). Catalysed by ketol-acid reductoisomerase: ilvC.
- Alternative to steps 2-3: (S)-2-Acetolactate => (R)-2,3-Dihydroxy-3-methylbutanoate. (R)-2,3-Dihydroxy-3-methylbutanoate + NADP+ <=> (S)-2-Acetolactate + NADPH + H+ (R04439, EC 1.1.1.86). Catalysed by ketol-acid reductoisomerase: ilvC.
4) (R)-2,3-Dihydroxy-3-methylbutanoate => 3-Methyl-2-oxobutanoic acid. (R)-2,3-Dihydroxy-3-methylbutanoate <=> 3-Methyl-2-oxobutanoic acid + H2O (R04441, EC 4.2.1.9). Catalysed by dihydroxy-acid dehydratase: ilvD (T1E_4689).
5) 3-Methyl-2-oxobutanoic acid => L-Valine. L-Valine + 2-Oxoglutarate <=> 3-Methyl-2-oxobutanoic acid + L-Glutamate (R01214, EC 2.6.1.42). Catalysed by branched-chain amino acid aminotransferase: ilvE (T1E_1708).
6) New starting compound: 2-Oxobutanoate => (S)-2-Aceto-2-hydroxybutanoate. Pyruvate + 2-Oxobutanoate <=> (S)-2-Aceto-2-hydroxybutanoate + CO2 (R08648, EC 2.2.1.6). Catalysed by acetolactate synthase I/II/III large subunit: ilvB, ilvI, ilvG, T1E_5412; acetolactate synthase I/III small subunit: ilvH.
7) (S)-2-Aceto-2-hydroxybutanoate <=> (R)-3-Hydroxy-3-methyl-2-oxopentanoate (R05069, EC 1.1.1.86). Catalysed by ketol-acid reductoisomerase: ilvC.
8) (R)-3-Hydroxy-3-methyl-2-oxopentanoate <=> (R)-2,3-Dihydroxy-3-methylpentanoate. (R)-2,3-Dihydroxy-3-methylpentanoate + NADP+ <=> (R)-3-Hydroxy-3-methyl-2-oxopentanoate + NADPH + H+ (R05068, EC 1.1.1.86). Catalysed by ketol-acid reductoisomerase: ilvC.
9) (R)-2,3-Dihydroxy-3-methylpentanoate => (S)-3-Methyl-2-oxopentanoic acid. (R)-2,3-Dihydroxy-3-methylpentanoate <=> (S)-3-Methyl-2-oxopentanoic acid + H2O (R05070, EC 4.2.1.9). Catalysed by dihydroxy-acid dehydratase: ilvD.
10) (S)-3-Methyl-2-oxopentanoic acid => L-Isoleucine. L-Isoleucine + 2-Oxoglutarate <=> (S)-3-Methyl-2-oxopentanoic acid + L-Glutamate (R02199, EC 2.6.1.42). Catalysed by branched-chain amino acid aminotransferase: ilvE.

Leucine biosynthesis, 2-oxoisovalerate => 2-oxoisocaproate (module M00432, complete in this genome)
1) 3-Methyl-2-oxobutanoic acid + Acetyl-CoA => alpha-Isopropylmalate. alpha-Isopropylmalate + CoA <=> Acetyl-CoA + 3-Methyl-2-oxobutanoic acid + H2O (R01213, EC 2.3.3.13). Catalysed by 2-isopropylmalate synthase: T1E_1026, T1E_2002.
2) alpha-Isopropylmalate <=> (2R,3S)-3-Isopropylmalate. alpha-Isopropylmalate <=> 2-Isopropylmaleate + H2O (R03968, EC 4.2.1.33). Catalysed by 3-isopropylmalate/(R)-2-methylmalate dehydratase large subunit: leuC (T1E_0512); 3-isopropylmalate/(R)-2-methylmalate dehydratase small subunit: leuD (T1E_0513). Then: (2R,3S)-3-Isopropylmalate <=> 2-Isopropylmaleate + H2O (R04001, EC 4.2.1.33). Catalysed by 3-isopropylmalate/(R)-2-methylmalate dehydratase large subunit: leuC; 3-isopropylmalate/(R)-2-methylmalate dehydratase small subunit: leuD.
3) (2R,3S)-3-Isopropylmalate => 4-Methyl-2-oxopentanoate. (2R,3S)-3-Isopropylmalate + NAD+ <=> (2S)-2-Isopropyl-3-oxosuccinate + NADH + H+ (R04426, EC 1.1.1.85). Catalysed by 3-isopropylmalate dehydrogenase: leuB (T1E_0515). Then: 4-Methyl-2-oxopentanoate + CO2 <=> (2S)-2-Isopropyl-3-oxosuccinate (R01652). Non-enzymatic.

Isoleucine biosynthesis, pyruvate => 2-oxobutanoate (module M00535, partly present)
1) Pyruvate => (R)-2-Methylmalate. Reaction R07399. No gene is listed for this step.
2) (R)-2-Methylmalate => 2-Methylmaleate. (R)-2-Methylmalate <=> 2-Methylmaleate + H2O (R03896, EC 4.2.1.35). Catalysed by 3-isopropylmalate/(R)-2-methylmalate dehydratase large subunit: leuC; 3-isopropylmalate/(R)-2-methylmalate dehydratase small subunit: leuD.
3) 2-Methylmaleate => D-erythro-3-Methylmalate. 2-Methylmaleate + H2O <=> D-erythro-3-Methylmalate (R03898, EC 4.2.1.35). Catalysed by 3-isopropylmalate/(R)-2-methylmalate dehydratase large subunit: leuC; 3-isopropylmalate/(R)-2-methylmalate dehydratase small subunit: leuD.
4) D-erythro-3-Methylmalate => 2-Oxobutanoate. 2-Oxobutanoate + CO2 + NADH + H+ <=> D-erythro-3-Methylmalate + NAD+ (R00994, EC 1.1.1.85). Catalysed by 3-isopropylmalate dehydrogenase: leuB.

Further reactions
- L-Threonine => 2-Oxobutanoate. L-Threonine <=> 2-Oxobutanoate + Ammonia (R00996, EC 4.3.1.19). Catalysed by threonine dehydratase: ilvA (T1E_0112), T1E_1031, T1E_4479; L-serine/L-threonine ammonia-lyase: sds (T1E_3817).
- 3-Methyl-2-oxobutanoic acid <=> L-Valine. L-Valine + Pyruvate <=> 3-Methyl-2-oxobutanoic acid + L-Alanine (R01215, EC 2.6.1.66). Catalysed by alanine-synthesizing transaminase: yfbQ (T1E_1485).
- 3-Methyl-2-oxobutanoic acid => L-Valine. L-Valine + H2O + NAD+ <=> 3-Methyl-2-oxobutanoic acid + Ammonia + NADH + H+ (R01434, EC 1.4.1.9). Catalysed by leucine dehydrogenase: leudh (T1E_1560).
- (S)-3-Methyl-2-oxopentanoic acid => L-Isoleucine. L-Isoleucine + NAD+ + H2O <=> (S)-3-Methyl-2-oxopentanoic acid + Ammonia + NADH + H+ (R02196, EC 1.4.1.9). Catalysed by leucine dehydrogenase: leudh.
- L-Leucine <=> 4-Methyl-2-oxopentanoate. L-Leucine + H2O + NAD+ <=> 4-Methyl-2-oxopentanoate + Ammonia + NADH + H+ (R01088, EC 1.4.1.9). Catalysed by leucine dehydrogenase: leudh.
- L-Leucine <=> 4-Methyl-2-oxopentanoate. L-Leucine + 2-Oxoglutarate <=> 4-Methyl-2-oxopentanoate + L-Glutamate (R01090, EC 2.6.1.42). Catalysed by branched-chain amino acid aminotransferase: ilvE.

Modules complete in this genome
- Valine/isoleucine biosynthesis, pyruvate => valine / 2-oxobutanoate => isoleucine (M00019)
- Isoleucine biosynthesis, threonine => 2-oxobutanoate => isoleucine (M00570)
- Leucine biosynthesis, 2-oxoisovalerate => 2-oxoisocaproate (M00432)
